Lipoprotein biosynthesis (signal peptide cleavage) in Maritalea myrionectae

Class: Protein modification. Proteins placed by automatic annotation (unreviewed entries).

Other members. Genes: lspA (MXMO3_02798, A0A2R4MHF6)
